HL.SW.v1.0.G007233 targets
Humulus lupulus, PlantRegMap

Method: promoter scan with the factor's binding motif, no further support

Genes with the motif in their promoter (1202):
HL.SW.v1.0.G000004 HL.SW.v1.0.G000041 HL.SW.v1.0.G000062 HL.SW.v1.0.G000092 HL.SW.v1.0.G000136 HL.SW.v1.0.G000258 HL.SW.v1.0.G000310 HL.SW.v1.0.G000372 HL.SW.v1.0.G000447 HL.SW.v1.0.G000454 HL.SW.v1.0.G000508 HL.SW.v1.0.G000509 HL.SW.v1.0.G000559 HL.SW.v1.0.G000607 HL.SW.v1.0.G000628 HL.SW.v1.0.G000717 HL.SW.v1.0.G000720 HL.SW.v1.0.G000726 HL.SW.v1.0.G000740 HL.SW.v1.0.G000784 HL.SW.v1.0.G000787 HL.SW.v1.0.G000800 HL.SW.v1.0.G000915 HL.SW.v1.0.G000963 HL.SW.v1.0.G001029
HL.SW.v1.0.G001189 HL.SW.v1.0.G001226 HL.SW.v1.0.G001231 HL.SW.v1.0.G001274 HL.SW.v1.0.G001288 HL.SW.v1.0.G001339 HL.SW.v1.0.G001357 HL.SW.v1.0.G001380 HL.SW.v1.0.G001387 HL.SW.v1.0.G001401 HL.SW.v1.0.G001491 HL.SW.v1.0.G001504 HL.SW.v1.0.G001543 HL.SW.v1.0.G001595 HL.SW.v1.0.G001600 HL.SW.v1.0.G001651 HL.SW.v1.0.G001659 HL.SW.v1.0.G001665 HL.SW.v1.0.G001710 HL.SW.v1.0.G001828 HL.SW.v1.0.G001865 HL.SW.v1.0.G001870 HL.SW.v1.0.G001923 HL.SW.v1.0.G002063 HL.SW.v1.0.G002065
HL.SW.v1.0.G002120 HL.SW.v1.0.G002147 HL.SW.v1.0.G002158 HL.SW.v1.0.G002163 HL.SW.v1.0.G002165 HL.SW.v1.0.G002187 HL.SW.v1.0.G002197 HL.SW.v1.0.G002204 HL.SW.v1.0.G002312 HL.SW.v1.0.G002353 HL.SW.v1.0.G002419 HL.SW.v1.0.G002545 HL.SW.v1.0.G002692 HL.SW.v1.0.G002708 HL.SW.v1.0.G002726 HL.SW.v1.0.G002743 HL.SW.v1.0.G002768 HL.SW.v1.0.G002928 HL.SW.v1.0.G002943 HL.SW.v1.0.G002956 HL.SW.v1.0.G002965 HL.SW.v1.0.G002976 HL.SW.v1.0.G003063 HL.SW.v1.0.G003129 HL.SW.v1.0.G003149
HL.SW.v1.0.G003155 HL.SW.v1.0.G003158 HL.SW.v1.0.G003168 HL.SW.v1.0.G003186 HL.SW.v1.0.G003250 HL.SW.v1.0.G003255 HL.SW.v1.0.G003266 HL.SW.v1.0.G003381 HL.SW.v1.0.G003391 HL.SW.v1.0.G003396 HL.SW.v1.0.G003404 HL.SW.v1.0.G003415 HL.SW.v1.0.G003471 HL.SW.v1.0.G003584 HL.SW.v1.0.G003588 HL.SW.v1.0.G003608 HL.SW.v1.0.G003633 HL.SW.v1.0.G003697 HL.SW.v1.0.G003758 HL.SW.v1.0.G003760 HL.SW.v1.0.G003768 HL.SW.v1.0.G003776 HL.SW.v1.0.G003785 HL.SW.v1.0.G003825 HL.SW.v1.0.G003828
HL.SW.v1.0.G003848 HL.SW.v1.0.G003983 HL.SW.v1.0.G003988 HL.SW.v1.0.G004015 HL.SW.v1.0.G004017 HL.SW.v1.0.G004124 HL.SW.v1.0.G004131 HL.SW.v1.0.G004181 HL.SW.v1.0.G004187 HL.SW.v1.0.G004191 HL.SW.v1.0.G004192 HL.SW.v1.0.G004262 HL.SW.v1.0.G004328 HL.SW.v1.0.G004355 HL.SW.v1.0.G004364 HL.SW.v1.0.G004377 HL.SW.v1.0.G004395 HL.SW.v1.0.G004422 HL.SW.v1.0.G004439 HL.SW.v1.0.G004442 HL.SW.v1.0.G004457 HL.SW.v1.0.G004459 HL.SW.v1.0.G004526 HL.SW.v1.0.G004674 HL.SW.v1.0.G004705
HL.SW.v1.0.G004736 HL.SW.v1.0.G004785 HL.SW.v1.0.G004813 HL.SW.v1.0.G004834 HL.SW.v1.0.G004884 HL.SW.v1.0.G004885 HL.SW.v1.0.G004953 HL.SW.v1.0.G004979 HL.SW.v1.0.G005013 HL.SW.v1.0.G005027 HL.SW.v1.0.G005136 HL.SW.v1.0.G005139 HL.SW.v1.0.G005173 HL.SW.v1.0.G005187 HL.SW.v1.0.G005241 HL.SW.v1.0.G005254 HL.SW.v1.0.G005303 HL.SW.v1.0.G005307 HL.SW.v1.0.G005315 HL.SW.v1.0.G005362 HL.SW.v1.0.G005444 HL.SW.v1.0.G005545 HL.SW.v1.0.G005613 HL.SW.v1.0.G005619 HL.SW.v1.0.G005621
HL.SW.v1.0.G005643 HL.SW.v1.0.G005699 HL.SW.v1.0.G005714 HL.SW.v1.0.G005748 HL.SW.v1.0.G005766 HL.SW.v1.0.G005775 HL.SW.v1.0.G005957 HL.SW.v1.0.G005959 HL.SW.v1.0.G005968 HL.SW.v1.0.G005981 HL.SW.v1.0.G006026 HL.SW.v1.0.G006128 HL.SW.v1.0.G006130 HL.SW.v1.0.G006153 HL.SW.v1.0.G006191 HL.SW.v1.0.G006242 HL.SW.v1.0.G006268 HL.SW.v1.0.G006306 HL.SW.v1.0.G006402 HL.SW.v1.0.G006448 HL.SW.v1.0.G006474 HL.SW.v1.0.G006571 HL.SW.v1.0.G006572 HL.SW.v1.0.G006647 HL.SW.v1.0.G006793
HL.SW.v1.0.G006816 HL.SW.v1.0.G006998 HL.SW.v1.0.G007002 HL.SW.v1.0.G007018 HL.SW.v1.0.G007085 HL.SW.v1.0.G007123 HL.SW.v1.0.G007156 HL.SW.v1.0.G007183 HL.SW.v1.0.G007285 HL.SW.v1.0.G007324 HL.SW.v1.0.G007331 HL.SW.v1.0.G007349 HL.SW.v1.0.G007367 HL.SW.v1.0.G007388 HL.SW.v1.0.G007425 HL.SW.v1.0.G007554 HL.SW.v1.0.G007589 HL.SW.v1.0.G007607 HL.SW.v1.0.G007634 HL.SW.v1.0.G007669 HL.SW.v1.0.G007674 HL.SW.v1.0.G007716 HL.SW.v1.0.G007726 HL.SW.v1.0.G007765 HL.SW.v1.0.G007811
HL.SW.v1.0.G007905 HL.SW.v1.0.G007973 HL.SW.v1.0.G008000 HL.SW.v1.0.G008026 HL.SW.v1.0.G008031 HL.SW.v1.0.G008067 HL.SW.v1.0.G008080 HL.SW.v1.0.G008112 HL.SW.v1.0.G008118 HL.SW.v1.0.G008137 HL.SW.v1.0.G008268 HL.SW.v1.0.G008299 HL.SW.v1.0.G008370 HL.SW.v1.0.G008475 HL.SW.v1.0.G008487 HL.SW.v1.0.G008570 HL.SW.v1.0.G008650 HL.SW.v1.0.G008672 HL.SW.v1.0.G008692 HL.SW.v1.0.G008697 HL.SW.v1.0.G008759 HL.SW.v1.0.G008783 HL.SW.v1.0.G008875 HL.SW.v1.0.G008892 HL.SW.v1.0.G008896
HL.SW.v1.0.G008984 HL.SW.v1.0.G009004 HL.SW.v1.0.G009050 HL.SW.v1.0.G009065 HL.SW.v1.0.G009071 HL.SW.v1.0.G009078 HL.SW.v1.0.G009134 HL.SW.v1.0.G009140 HL.SW.v1.0.G009150 HL.SW.v1.0.G009165 HL.SW.v1.0.G009171 HL.SW.v1.0.G009173 HL.SW.v1.0.G009270 HL.SW.v1.0.G009289 HL.SW.v1.0.G009304 HL.SW.v1.0.G009328 HL.SW.v1.0.G009357 HL.SW.v1.0.G009362 HL.SW.v1.0.G009399 HL.SW.v1.0.G009437 HL.SW.v1.0.G009445 HL.SW.v1.0.G009506 HL.SW.v1.0.G009537 HL.SW.v1.0.G009603 HL.SW.v1.0.G009608
HL.SW.v1.0.G009688 HL.SW.v1.0.G009731 HL.SW.v1.0.G009782 HL.SW.v1.0.G009784 HL.SW.v1.0.G009834 HL.SW.v1.0.G009918 HL.SW.v1.0.G010065 HL.SW.v1.0.G010117 HL.SW.v1.0.G010125 HL.SW.v1.0.G010128 HL.SW.v1.0.G010159 HL.SW.v1.0.G010177 HL.SW.v1.0.G010197 HL.SW.v1.0.G010279 HL.SW.v1.0.G010301 HL.SW.v1.0.G010320 HL.SW.v1.0.G010323 HL.SW.v1.0.G010328 HL.SW.v1.0.G010490 HL.SW.v1.0.G010523 HL.SW.v1.0.G010530 HL.SW.v1.0.G010537 HL.SW.v1.0.G010568 HL.SW.v1.0.G010621 HL.SW.v1.0.G010665
HL.SW.v1.0.G010779 HL.SW.v1.0.G010819 HL.SW.v1.0.G010841 HL.SW.v1.0.G010952 HL.SW.v1.0.G010974 HL.SW.v1.0.G011023 HL.SW.v1.0.G011030 HL.SW.v1.0.G011088 HL.SW.v1.0.G011112 HL.SW.v1.0.G011113 HL.SW.v1.0.G011126 HL.SW.v1.0.G011225 HL.SW.v1.0.G011237 HL.SW.v1.0.G011270 HL.SW.v1.0.G011338 HL.SW.v1.0.G011407 HL.SW.v1.0.G011428 HL.SW.v1.0.G011461 HL.SW.v1.0.G011474 HL.SW.v1.0.G011493 HL.SW.v1.0.G011501 HL.SW.v1.0.G011546 HL.SW.v1.0.G011577 HL.SW.v1.0.G011614 HL.SW.v1.0.G011648
HL.SW.v1.0.G011720 HL.SW.v1.0.G011721 HL.SW.v1.0.G011751 HL.SW.v1.0.G011758 HL.SW.v1.0.G011762 HL.SW.v1.0.G011838 HL.SW.v1.0.G011839 HL.SW.v1.0.G011860 HL.SW.v1.0.G011869 HL.SW.v1.0.G011871 HL.SW.v1.0.G011874 HL.SW.v1.0.G011891 HL.SW.v1.0.G011906 HL.SW.v1.0.G011948 HL.SW.v1.0.G011953 HL.SW.v1.0.G011995 HL.SW.v1.0.G011997 HL.SW.v1.0.G012006 HL.SW.v1.0.G012031 HL.SW.v1.0.G012213 HL.SW.v1.0.G012218 HL.SW.v1.0.G012224 HL.SW.v1.0.G012258 HL.SW.v1.0.G012281 HL.SW.v1.0.G012318
HL.SW.v1.0.G012386 HL.SW.v1.0.G012400 HL.SW.v1.0.G012423 HL.SW.v1.0.G012424 HL.SW.v1.0.G012510 HL.SW.v1.0.G012562 HL.SW.v1.0.G012625 HL.SW.v1.0.G012656 HL.SW.v1.0.G012676 HL.SW.v1.0.G012678 HL.SW.v1.0.G012732 HL.SW.v1.0.G012785 HL.SW.v1.0.G012789 HL.SW.v1.0.G012795 HL.SW.v1.0.G012930 HL.SW.v1.0.G012964 HL.SW.v1.0.G012965 HL.SW.v1.0.G012979 HL.SW.v1.0.G013000 HL.SW.v1.0.G013130 HL.SW.v1.0.G013162 HL.SW.v1.0.G013192 HL.SW.v1.0.G013212 HL.SW.v1.0.G013260 HL.SW.v1.0.G013291
HL.SW.v1.0.G013300 HL.SW.v1.0.G013337 HL.SW.v1.0.G013381 HL.SW.v1.0.G013394 HL.SW.v1.0.G013450 HL.SW.v1.0.G013471 HL.SW.v1.0.G013486 HL.SW.v1.0.G013489 HL.SW.v1.0.G013536 HL.SW.v1.0.G013549 HL.SW.v1.0.G013556 HL.SW.v1.0.G013599 HL.SW.v1.0.G013615 HL.SW.v1.0.G013645 HL.SW.v1.0.G013650 HL.SW.v1.0.G013686 HL.SW.v1.0.G013695 HL.SW.v1.0.G013697 HL.SW.v1.0.G013699 HL.SW.v1.0.G013722 HL.SW.v1.0.G013763 HL.SW.v1.0.G013775 HL.SW.v1.0.G013867 HL.SW.v1.0.G013949 HL.SW.v1.0.G014035
HL.SW.v1.0.G014050 HL.SW.v1.0.G014117 HL.SW.v1.0.G014135 HL.SW.v1.0.G014139 HL.SW.v1.0.G014147 HL.SW.v1.0.G014163 HL.SW.v1.0.G014191 HL.SW.v1.0.G014193 HL.SW.v1.0.G014253 HL.SW.v1.0.G014256 HL.SW.v1.0.G014257 HL.SW.v1.0.G014347 HL.SW.v1.0.G014351 HL.SW.v1.0.G014368 HL.SW.v1.0.G014418 HL.SW.v1.0.G014426 HL.SW.v1.0.G014498 HL.SW.v1.0.G014504 HL.SW.v1.0.G014528 HL.SW.v1.0.G014622 HL.SW.v1.0.G014646 HL.SW.v1.0.G014689 HL.SW.v1.0.G014711 HL.SW.v1.0.G014776 HL.SW.v1.0.G014783
HL.SW.v1.0.G014802 HL.SW.v1.0.G014806 HL.SW.v1.0.G014868 HL.SW.v1.0.G014917 HL.SW.v1.0.G014924 HL.SW.v1.0.G014977 HL.SW.v1.0.G014992 HL.SW.v1.0.G015005 HL.SW.v1.0.G015059 HL.SW.v1.0.G015154 HL.SW.v1.0.G015189 HL.SW.v1.0.G015235 HL.SW.v1.0.G015246 HL.SW.v1.0.G015263 HL.SW.v1.0.G015287 HL.SW.v1.0.G015288 HL.SW.v1.0.G015296 HL.SW.v1.0.G015308 HL.SW.v1.0.G015382 HL.SW.v1.0.G015396 HL.SW.v1.0.G015402 HL.SW.v1.0.G015521 HL.SW.v1.0.G015585 HL.SW.v1.0.G015588 HL.SW.v1.0.G015629
HL.SW.v1.0.G015646 HL.SW.v1.0.G015720 HL.SW.v1.0.G015721 HL.SW.v1.0.G015772 HL.SW.v1.0.G015788 HL.SW.v1.0.G016043 HL.SW.v1.0.G016068 HL.SW.v1.0.G016080 HL.SW.v1.0.G016127 HL.SW.v1.0.G016145 HL.SW.v1.0.G016153 HL.SW.v1.0.G016157 HL.SW.v1.0.G016293 HL.SW.v1.0.G016386 HL.SW.v1.0.G016445 HL.SW.v1.0.G016448 HL.SW.v1.0.G016449 HL.SW.v1.0.G016515 HL.SW.v1.0.G016522 HL.SW.v1.0.G016527 HL.SW.v1.0.G016534 HL.SW.v1.0.G016545 HL.SW.v1.0.G016625 HL.SW.v1.0.G016683 HL.SW.v1.0.G016684
HL.SW.v1.0.G016715 HL.SW.v1.0.G016932 HL.SW.v1.0.G016939 HL.SW.v1.0.G016974 HL.SW.v1.0.G017078 HL.SW.v1.0.G017108 HL.SW.v1.0.G017140 HL.SW.v1.0.G017146 HL.SW.v1.0.G017170 HL.SW.v1.0.G017177 HL.SW.v1.0.G017178 HL.SW.v1.0.G017204 HL.SW.v1.0.G017207 HL.SW.v1.0.G017224 HL.SW.v1.0.G017313 HL.SW.v1.0.G017355 HL.SW.v1.0.G017390 HL.SW.v1.0.G017393 HL.SW.v1.0.G017420 HL.SW.v1.0.G017437 HL.SW.v1.0.G017461 HL.SW.v1.0.G017470 HL.SW.v1.0.G017509 HL.SW.v1.0.G017519 HL.SW.v1.0.G017559
HL.SW.v1.0.G017592 HL.SW.v1.0.G017639 HL.SW.v1.0.G017661 HL.SW.v1.0.G017679 HL.SW.v1.0.G017687 HL.SW.v1.0.G017776 HL.SW.v1.0.G017792 HL.SW.v1.0.G017816 HL.SW.v1.0.G017891 HL.SW.v1.0.G017923 HL.SW.v1.0.G017980 HL.SW.v1.0.G018047 HL.SW.v1.0.G018054 HL.SW.v1.0.G018055 HL.SW.v1.0.G018065 HL.SW.v1.0.G018073 HL.SW.v1.0.G018130 HL.SW.v1.0.G018133 HL.SW.v1.0.G018228 HL.SW.v1.0.G018272 HL.SW.v1.0.G018322 HL.SW.v1.0.G018359 HL.SW.v1.0.G018404 HL.SW.v1.0.G018442 HL.SW.v1.0.G018461
HL.SW.v1.0.G018488 HL.SW.v1.0.G018489 HL.SW.v1.0.G018509 HL.SW.v1.0.G018526 HL.SW.v1.0.G018562 HL.SW.v1.0.G018784 HL.SW.v1.0.G018807 HL.SW.v1.0.G018863 HL.SW.v1.0.G018873 HL.SW.v1.0.G018877 HL.SW.v1.0.G018897 HL.SW.v1.0.G018937 HL.SW.v1.0.G018952 HL.SW.v1.0.G018997 HL.SW.v1.0.G019037 HL.SW.v1.0.G019067 HL.SW.v1.0.G019134 HL.SW.v1.0.G019153 HL.SW.v1.0.G019193 HL.SW.v1.0.G019215 HL.SW.v1.0.G019257 HL.SW.v1.0.G019261 HL.SW.v1.0.G019352 HL.SW.v1.0.G019354 HL.SW.v1.0.G019394
HL.SW.v1.0.G019494 HL.SW.v1.0.G019534 HL.SW.v1.0.G019541 HL.SW.v1.0.G019646 HL.SW.v1.0.G019710 HL.SW.v1.0.G019742 HL.SW.v1.0.G019759 HL.SW.v1.0.G019779 HL.SW.v1.0.G019811 HL.SW.v1.0.G019934 HL.SW.v1.0.G019951 HL.SW.v1.0.G019953 HL.SW.v1.0.G020002 HL.SW.v1.0.G020226 HL.SW.v1.0.G020259 HL.SW.v1.0.G020263 HL.SW.v1.0.G020306 HL.SW.v1.0.G020345 HL.SW.v1.0.G020364 HL.SW.v1.0.G020389 HL.SW.v1.0.G020401 HL.SW.v1.0.G020423 HL.SW.v1.0.G020428 HL.SW.v1.0.G020492 HL.SW.v1.0.G020618
HL.SW.v1.0.G020651 HL.SW.v1.0.G020684 HL.SW.v1.0.G020725 HL.SW.v1.0.G020752 HL.SW.v1.0.G020770 HL.SW.v1.0.G020813 HL.SW.v1.0.G020854 HL.SW.v1.0.G020915 HL.SW.v1.0.G020980 HL.SW.v1.0.G020988 HL.SW.v1.0.G021006 HL.SW.v1.0.G021051 HL.SW.v1.0.G021073 HL.SW.v1.0.G021099 HL.SW.v1.0.G021105 HL.SW.v1.0.G021106 HL.SW.v1.0.G021112 HL.SW.v1.0.G021115 HL.SW.v1.0.G021130 HL.SW.v1.0.G021158 HL.SW.v1.0.G021196 HL.SW.v1.0.G021197 HL.SW.v1.0.G021298 HL.SW.v1.0.G021325 HL.SW.v1.0.G021384
HL.SW.v1.0.G021435 HL.SW.v1.0.G021457 HL.SW.v1.0.G021583 HL.SW.v1.0.G021591 HL.SW.v1.0.G021598 HL.SW.v1.0.G021621 HL.SW.v1.0.G021659 HL.SW.v1.0.G021683 HL.SW.v1.0.G021685 HL.SW.v1.0.G021691 HL.SW.v1.0.G021759 HL.SW.v1.0.G021860 HL.SW.v1.0.G021887 HL.SW.v1.0.G021991 HL.SW.v1.0.G022010 HL.SW.v1.0.G022083 HL.SW.v1.0.G022085 HL.SW.v1.0.G022113 HL.SW.v1.0.G022132 HL.SW.v1.0.G022140 HL.SW.v1.0.G022211 HL.SW.v1.0.G022279 HL.SW.v1.0.G022328 HL.SW.v1.0.G022331 HL.SW.v1.0.G022385
HL.SW.v1.0.G022409 HL.SW.v1.0.G022433 HL.SW.v1.0.G022607 HL.SW.v1.0.G022612 HL.SW.v1.0.G022650 HL.SW.v1.0.G022651 HL.SW.v1.0.G022716 HL.SW.v1.0.G022748 HL.SW.v1.0.G022753 HL.SW.v1.0.G022854 HL.SW.v1.0.G022863 HL.SW.v1.0.G022887 HL.SW.v1.0.G022892 HL.SW.v1.0.G022901 HL.SW.v1.0.G022928 HL.SW.v1.0.G023035 HL.SW.v1.0.G023157 HL.SW.v1.0.G023305 HL.SW.v1.0.G023331 HL.SW.v1.0.G023332 HL.SW.v1.0.G023393 HL.SW.v1.0.G023421 HL.SW.v1.0.G023440 HL.SW.v1.0.G023484 HL.SW.v1.0.G023581
HL.SW.v1.0.G023583 HL.SW.v1.0.G023607 HL.SW.v1.0.G023626 HL.SW.v1.0.G023633 HL.SW.v1.0.G023764 HL.SW.v1.0.G023831 HL.SW.v1.0.G023837 HL.SW.v1.0.G023920 HL.SW.v1.0.G023921 HL.SW.v1.0.G023932 HL.SW.v1.0.G023962 HL.SW.v1.0.G023982 HL.SW.v1.0.G024027 HL.SW.v1.0.G024086 HL.SW.v1.0.G024096 HL.SW.v1.0.G024128 HL.SW.v1.0.G024191 HL.SW.v1.0.G024198 HL.SW.v1.0.G024229 HL.SW.v1.0.G024253 HL.SW.v1.0.G024263 HL.SW.v1.0.G024336 HL.SW.v1.0.G024382 HL.SW.v1.0.G024469 HL.SW.v1.0.G024485
HL.SW.v1.0.G024515 HL.SW.v1.0.G024516 HL.SW.v1.0.G024533 HL.SW.v1.0.G024548 HL.SW.v1.0.G024728 HL.SW.v1.0.G024811 HL.SW.v1.0.G024829 HL.SW.v1.0.G024977 HL.SW.v1.0.G024981 HL.SW.v1.0.G025032 HL.SW.v1.0.G025075 HL.SW.v1.0.G025090 HL.SW.v1.0.G025103 HL.SW.v1.0.G025131 HL.SW.v1.0.G025150 HL.SW.v1.0.G025239 HL.SW.v1.0.G025251 HL.SW.v1.0.G025292 HL.SW.v1.0.G025332 HL.SW.v1.0.G025413 HL.SW.v1.0.G025420 HL.SW.v1.0.G025452 HL.SW.v1.0.G025479 HL.SW.v1.0.G025483 HL.SW.v1.0.G025530
HL.SW.v1.0.G025548 HL.SW.v1.0.G025562 HL.SW.v1.0.G025670 HL.SW.v1.0.G025697 HL.SW.v1.0.G025741 HL.SW.v1.0.G025759 HL.SW.v1.0.G025767 HL.SW.v1.0.G025883 HL.SW.v1.0.G025904 HL.SW.v1.0.G025937 HL.SW.v1.0.G026024 HL.SW.v1.0.G026107 HL.SW.v1.0.G026230 HL.SW.v1.0.G026261 HL.SW.v1.0.G026292 HL.SW.v1.0.G026324 HL.SW.v1.0.G026458 HL.SW.v1.0.G026476 HL.SW.v1.0.G026529 HL.SW.v1.0.G026530 HL.SW.v1.0.G026547 HL.SW.v1.0.G026587 HL.SW.v1.0.G026693 HL.SW.v1.0.G026720 HL.SW.v1.0.G026775
HL.SW.v1.0.G026790 HL.SW.v1.0.G026800 HL.SW.v1.0.G026803 HL.SW.v1.0.G026835 HL.SW.v1.0.G026931 HL.SW.v1.0.G026947 HL.SW.v1.0.G026990 HL.SW.v1.0.G027049 HL.SW.v1.0.G027076 HL.SW.v1.0.G027205 HL.SW.v1.0.G027233 HL.SW.v1.0.G027237 HL.SW.v1.0.G027240 HL.SW.v1.0.G027266 HL.SW.v1.0.G027320 HL.SW.v1.0.G027332 HL.SW.v1.0.G027365 HL.SW.v1.0.G027416 HL.SW.v1.0.G027435 HL.SW.v1.0.G027494 HL.SW.v1.0.G027609 HL.SW.v1.0.G027637 HL.SW.v1.0.G027709 HL.SW.v1.0.G027727 HL.SW.v1.0.G027741
HL.SW.v1.0.G027754 HL.SW.v1.0.G027784 HL.SW.v1.0.G027801 HL.SW.v1.0.G027806 HL.SW.v1.0.G027833 HL.SW.v1.0.G027849 HL.SW.v1.0.G027893 HL.SW.v1.0.G027946 HL.SW.v1.0.G027951 HL.SW.v1.0.G028069 HL.SW.v1.0.G028093 HL.SW.v1.0.G028133 HL.SW.v1.0.G028224 HL.SW.v1.0.G028241 HL.SW.v1.0.G028330 HL.SW.v1.0.G028346 HL.SW.v1.0.G028354 HL.SW.v1.0.G028378 HL.SW.v1.0.G028423 HL.SW.v1.0.G028428 HL.SW.v1.0.G028447 HL.SW.v1.0.G028542 HL.SW.v1.0.G028575 HL.SW.v1.0.G028591 HL.SW.v1.0.G028662
HL.SW.v1.0.G028692 HL.SW.v1.0.G028830 HL.SW.v1.0.G028918 HL.SW.v1.0.G028922 HL.SW.v1.0.G028939 HL.SW.v1.0.G028997 HL.SW.v1.0.G029012 HL.SW.v1.0.G029114 HL.SW.v1.0.G029119 HL.SW.v1.0.G029137 HL.SW.v1.0.G029180 HL.SW.v1.0.G029186 HL.SW.v1.0.G029210 HL.SW.v1.0.G029212 HL.SW.v1.0.G029238 HL.SW.v1.0.G029366 HL.SW.v1.0.G029369 HL.SW.v1.0.G029383 HL.SW.v1.0.G029384 HL.SW.v1.0.G029394 HL.SW.v1.0.G029407 HL.SW.v1.0.G029431 HL.SW.v1.0.G029457 HL.SW.v1.0.G029489 HL.SW.v1.0.G029520
HL.SW.v1.0.G029551 HL.SW.v1.0.G029570 HL.SW.v1.0.G029614 HL.SW.v1.0.G029621 HL.SW.v1.0.G029638 HL.SW.v1.0.G029669 HL.SW.v1.0.G029679 HL.SW.v1.0.G029697 HL.SW.v1.0.G029700 HL.SW.v1.0.G029716 HL.SW.v1.0.G029733 HL.SW.v1.0.G029818 HL.SW.v1.0.G029834 HL.SW.v1.0.G029860 HL.SW.v1.0.G029912 HL.SW.v1.0.G029916 HL.SW.v1.0.G029952 HL.SW.v1.0.G030035 HL.SW.v1.0.G030099 HL.SW.v1.0.G030118 HL.SW.v1.0.G030119 HL.SW.v1.0.G030152 HL.SW.v1.0.G030172 HL.SW.v1.0.G030294 HL.SW.v1.0.G030584
HL.SW.v1.0.G030593 HL.SW.v1.0.G030605 HL.SW.v1.0.G030624 HL.SW.v1.0.G030653 HL.SW.v1.0.G030785 HL.SW.v1.0.G030849 HL.SW.v1.0.G030868 HL.SW.v1.0.G030913 HL.SW.v1.0.G030916 HL.SW.v1.0.G030931 HL.SW.v1.0.G030953 HL.SW.v1.0.G031034 HL.SW.v1.0.G031042 HL.SW.v1.0.G031073 HL.SW.v1.0.G031114 HL.SW.v1.0.G031121 HL.SW.v1.0.G031126 HL.SW.v1.0.G031212 HL.SW.v1.0.G031225 HL.SW.v1.0.G031253 HL.SW.v1.0.G031263 HL.SW.v1.0.G031270 HL.SW.v1.0.G031279 HL.SW.v1.0.G031322 HL.SW.v1.0.G031323
HL.SW.v1.0.G031337 HL.SW.v1.0.G031378 HL.SW.v1.0.G031396 HL.SW.v1.0.G031424 HL.SW.v1.0.G031444 HL.SW.v1.0.G031540 HL.SW.v1.0.G031584 HL.SW.v1.0.G031603 HL.SW.v1.0.G031613 HL.SW.v1.0.G031619 HL.SW.v1.0.G031656 HL.SW.v1.0.G031668 HL.SW.v1.0.G031670 HL.SW.v1.0.G031746 HL.SW.v1.0.G031805 HL.SW.v1.0.G031829 HL.SW.v1.0.G031856 HL.SW.v1.0.G031889 HL.SW.v1.0.G031896 HL.SW.v1.0.G031898 HL.SW.v1.0.G031925 HL.SW.v1.0.G031939 HL.SW.v1.0.G032099 HL.SW.v1.0.G032135 HL.SW.v1.0.G032162
HL.SW.v1.0.G032163 HL.SW.v1.0.G032171 HL.SW.v1.0.G032192 HL.SW.v1.0.G032257 HL.SW.v1.0.G032304 HL.SW.v1.0.G032314 HL.SW.v1.0.G032323 HL.SW.v1.0.G032471 HL.SW.v1.0.G032595 HL.SW.v1.0.G032642 HL.SW.v1.0.G032670 HL.SW.v1.0.G032767 HL.SW.v1.0.G032799 HL.SW.v1.0.G032926 HL.SW.v1.0.G032939 HL.SW.v1.0.G032951 HL.SW.v1.0.G032963 HL.SW.v1.0.G032982 HL.SW.v1.0.G032997 HL.SW.v1.0.G033008 HL.SW.v1.0.G033057 HL.SW.v1.0.G033128 HL.SW.v1.0.G033216 HL.SW.v1.0.G033256 HL.SW.v1.0.G033272
HL.SW.v1.0.G033325 HL.SW.v1.0.G033401 HL.SW.v1.0.G033411 HL.SW.v1.0.G033470 HL.SW.v1.0.G033489 HL.SW.v1.0.G033535 HL.SW.v1.0.G033536 HL.SW.v1.0.G033605 HL.SW.v1.0.G033646 HL.SW.v1.0.G033662 HL.SW.v1.0.G033701 HL.SW.v1.0.G033710 HL.SW.v1.0.G033718 HL.SW.v1.0.G033823 HL.SW.v1.0.G033879 HL.SW.v1.0.G033993 HL.SW.v1.0.G034009 HL.SW.v1.0.G034016 HL.SW.v1.0.G034149 HL.SW.v1.0.G034163 HL.SW.v1.0.G034201 HL.SW.v1.0.G034210 HL.SW.v1.0.G034299 HL.SW.v1.0.G034317 HL.SW.v1.0.G034318
HL.SW.v1.0.G034359 HL.SW.v1.0.G034363 HL.SW.v1.0.G034405 HL.SW.v1.0.G034419 HL.SW.v1.0.G034556 HL.SW.v1.0.G034572 HL.SW.v1.0.G034579 HL.SW.v1.0.G034590 HL.SW.v1.0.G034599 HL.SW.v1.0.G034649 HL.SW.v1.0.G034703 HL.SW.v1.0.G034771 HL.SW.v1.0.G034781 HL.SW.v1.0.G034803 HL.SW.v1.0.G034811 HL.SW.v1.0.G034855 HL.SW.v1.0.G034994 HL.SW.v1.0.G034995 HL.SW.v1.0.G035002 HL.SW.v1.0.G035029 HL.SW.v1.0.G035114 HL.SW.v1.0.G035151 HL.SW.v1.0.G035213 HL.SW.v1.0.G035300 HL.SW.v1.0.G035326
HL.SW.v1.0.G035384 HL.SW.v1.0.G035487 HL.SW.v1.0.G035493 HL.SW.v1.0.G035526 HL.SW.v1.0.G035529 HL.SW.v1.0.G035538 HL.SW.v1.0.G035629 HL.SW.v1.0.G035699 HL.SW.v1.0.G035709 HL.SW.v1.0.G035717 HL.SW.v1.0.G035746 HL.SW.v1.0.G035790 HL.SW.v1.0.G035835 HL.SW.v1.0.G035836 HL.SW.v1.0.G036176 HL.SW.v1.0.G036205 HL.SW.v1.0.G036248 HL.SW.v1.0.G036263 HL.SW.v1.0.G036304 HL.SW.v1.0.G036312 HL.SW.v1.0.G036326 HL.SW.v1.0.G036377 HL.SW.v1.0.G036426 HL.SW.v1.0.G036439 HL.SW.v1.0.G036454
HL.SW.v1.0.G036466 HL.SW.v1.0.G036471 HL.SW.v1.0.G036491 HL.SW.v1.0.G036517 HL.SW.v1.0.G036588 HL.SW.v1.0.G036589 HL.SW.v1.0.G036616 HL.SW.v1.0.G036761 HL.SW.v1.0.G036823 HL.SW.v1.0.G036828 HL.SW.v1.0.G036849 HL.SW.v1.0.G036850 HL.SW.v1.0.G036914 HL.SW.v1.0.G036920 HL.SW.v1.0.G037051 HL.SW.v1.0.G037053 HL.SW.v1.0.G037084 HL.SW.v1.0.G037092 HL.SW.v1.0.G037108 HL.SW.v1.0.G037154 HL.SW.v1.0.G037203 HL.SW.v1.0.G037241 HL.SW.v1.0.G037246 HL.SW.v1.0.G037250 HL.SW.v1.0.G037321
HL.SW.v1.0.G037336 HL.SW.v1.0.G037338 HL.SW.v1.0.G037400 HL.SW.v1.0.G037485 HL.SW.v1.0.G037515 HL.SW.v1.0.G037540 HL.SW.v1.0.G037623 HL.SW.v1.0.G037681 HL.SW.v1.0.G037831 HL.SW.v1.0.G037859 HL.SW.v1.0.G037931 HL.SW.v1.0.G037984 HL.SW.v1.0.G038075 HL.SW.v1.0.G038095 HL.SW.v1.0.G038130 HL.SW.v1.0.G038183 HL.SW.v1.0.G038212 HL.SW.v1.0.G038223 HL.SW.v1.0.G038230 HL.SW.v1.0.G038235 HL.SW.v1.0.G038259 HL.SW.v1.0.G038289 HL.SW.v1.0.G038294 HL.SW.v1.0.G038404 HL.SW.v1.0.G038465
HL.SW.v1.0.G038489 HL.SW.v1.0.G038492 HL.SW.v1.0.G038534 HL.SW.v1.0.G038535 HL.SW.v1.0.G038612 HL.SW.v1.0.G038613 HL.SW.v1.0.G038614 HL.SW.v1.0.G038618 HL.SW.v1.0.G038620 HL.SW.v1.0.G038649 HL.SW.v1.0.G038666 HL.SW.v1.0.G038684 HL.SW.v1.0.G038914 HL.SW.v1.0.G038924 HL.SW.v1.0.G039080 HL.SW.v1.0.G039180 HL.SW.v1.0.G039285 HL.SW.v1.0.G039301 HL.SW.v1.0.G039376 HL.SW.v1.0.G039399 HL.SW.v1.0.G039427 HL.SW.v1.0.G039428 HL.SW.v1.0.G039545 HL.SW.v1.0.G039575 HL.SW.v1.0.G039577
HL.SW.v1.0.G039615 HL.SW.v1.0.G039639 HL.SW.v1.0.G039680 HL.SW.v1.0.G039769 HL.SW.v1.0.G039788 HL.SW.v1.0.G039841 HL.SW.v1.0.G039903 HL.SW.v1.0.G039964 HL.SW.v1.0.G039986 HL.SW.v1.0.G040005 HL.SW.v1.0.G040167 HL.SW.v1.0.G040184 HL.SW.v1.0.G040189 HL.SW.v1.0.G040199 HL.SW.v1.0.G040260 HL.SW.v1.0.G040298 HL.SW.v1.0.G040333 HL.SW.v1.0.G040367 HL.SW.v1.0.G040512 HL.SW.v1.0.G040513 HL.SW.v1.0.G040518 HL.SW.v1.0.G040538 HL.SW.v1.0.G040562 HL.SW.v1.0.G040579 HL.SW.v1.0.G040593
HL.SW.v1.0.G040763 HL.SW.v1.0.G040780 HL.SW.v1.0.G040840 HL.SW.v1.0.G040916 HL.SW.v1.0.G040946 HL.SW.v1.0.G040977 HL.SW.v1.0.G041025 HL.SW.v1.0.G041026 HL.SW.v1.0.G041149 HL.SW.v1.0.G041158 HL.SW.v1.0.G041162 HL.SW.v1.0.G041182 HL.SW.v1.0.G041222 HL.SW.v1.0.G041224 HL.SW.v1.0.G041299 HL.SW.v1.0.G041327 HL.SW.v1.0.G041381 HL.SW.v1.0.G041392 HL.SW.v1.0.G041410 HL.SW.v1.0.G041459 HL.SW.v1.0.G041464 HL.SW.v1.0.G041473 HL.SW.v1.0.G041555 HL.SW.v1.0.G041569 HL.SW.v1.0.G041584
HL.SW.v1.0.G041680 HL.SW.v1.0.G041696 HL.SW.v1.0.G041749 HL.SW.v1.0.G041796 HL.SW.v1.0.G041827 HL.SW.v1.0.G041829 HL.SW.v1.0.G041990 HL.SW.v1.0.G042014 HL.SW.v1.0.G042041 HL.SW.v1.0.G042061 HL.SW.v1.0.G042103 HL.SW.v1.0.G042250 HL.SW.v1.0.G042292 HL.SW.v1.0.G042310 HL.SW.v1.0.G042318 HL.SW.v1.0.G042320 HL.SW.v1.0.G042358 HL.SW.v1.0.G042380 HL.SW.v1.0.G042399 HL.SW.v1.0.G042422 HL.SW.v1.0.G042431 HL.SW.v1.0.G042447 HL.SW.v1.0.G042652 HL.SW.v1.0.G042659 HL.SW.v1.0.G042698
HL.SW.v1.0.G042700 HL.SW.v1.0.G042707 HL.SW.v1.0.G042744 HL.SW.v1.0.G042785 HL.SW.v1.0.G042802 HL.SW.v1.0.G042823 HL.SW.v1.0.G042942 HL.SW.v1.0.G042996 HL.SW.v1.0.G043010 HL.SW.v1.0.G043184 HL.SW.v1.0.G043202 HL.SW.v1.0.G043265 HL.SW.v1.0.G043275 HL.SW.v1.0.G043314 HL.SW.v1.0.G043334 HL.SW.v1.0.G043337 HL.SW.v1.0.G043371 HL.SW.v1.0.G043404 HL.SW.v1.0.G043490 HL.SW.v1.0.G043513 HL.SW.v1.0.G043515 HL.SW.v1.0.G043559 HL.SW.v1.0.G043598 HL.SW.v1.0.G043606 HL.SW.v1.0.G043636
HL.SW.v1.0.G043695 HL.SW.v1.0.G043700 HL.SW.v1.0.G043806 HL.SW.v1.0.G043830 HL.SW.v1.0.G043850 HL.SW.v1.0.G043882 HL.SW.v1.0.G043892 HL.SW.v1.0.G043942 HL.SW.v1.0.G043951 HL.SW.v1.0.G044046 HL.SW.v1.0.G044057 HL.SW.v1.0.G044115 HL.SW.v1.0.G044123 HL.SW.v1.0.G044210 HL.SW.v1.0.G044331 HL.SW.v1.0.G044334 HL.SW.v1.0.G044349 HL.SW.v1.0.G044468 HL.SW.v1.0.G044539 HL.SW.v1.0.G044645 HL.SW.v1.0.G044714 HL.SW.v1.0.G044739 HL.SW.v1.0.G044900 HL.SW.v1.0.G044905 HL.SW.v1.0.G044939
HL.SW.v1.0.G044995 HL.SW.v1.0.G045059 HL.SW.v1.0.G045096 HL.SW.v1.0.G045185 HL.SW.v1.0.G045215 HL.SW.v1.0.G045248 HL.SW.v1.0.G045268 HL.SW.v1.0.G045288 HL.SW.v1.0.G045324 HL.SW.v1.0.G045331 HL.SW.v1.0.G045375 HL.SW.v1.0.G045387 HL.SW.v1.0.G045403 HL.SW.v1.0.G045460 HL.SW.v1.0.G045468 HL.SW.v1.0.G045484 HL.SW.v1.0.G045559 HL.SW.v1.0.G045570 HL.SW.v1.0.G045615 HL.SW.v1.0.G045656 HL.SW.v1.0.G045666 HL.SW.v1.0.G045737 HL.SW.v1.0.G045747 HL.SW.v1.0.G045781 HL.SW.v1.0.G045802
HL.SW.v1.0.G045821 HL.SW.v1.0.G045856 HL.SW.v1.0.G045878 HL.SW.v1.0.G045883 HL.SW.v1.0.G045996 HL.SW.v1.0.G046018 HL.SW.v1.0.G046019 HL.SW.v1.0.G046068 HL.SW.v1.0.G046074 HL.SW.v1.0.G046087 HL.SW.v1.0.G046132 HL.SW.v1.0.G046176 HL.SW.v1.0.G046216 HL.SW.v1.0.G046275 HL.SW.v1.0.G046302 HL.SW.v1.0.G046303 HL.SW.v1.0.G046393 HL.SW.v1.0.G046422 HL.SW.v1.0.G046430 HL.SW.v1.0.G046433 HL.SW.v1.0.G046474 HL.SW.v1.0.G046482 HL.SW.v1.0.G046491 HL.SW.v1.0.G046496 HL.SW.v1.0.G046574
HL.SW.v1.0.G046587 HL.SW.v1.0.G046591
